Cytochrome P450 - arranged by substrate type

Organism: Danio rerio
Source: Reactome R-DRE-211897

Inferred computationally, by protein orthology, from the curated human pathway; names of forms and residue numbers follow that pathway's proteins.

Parent pathway: Phase I - Functionalization of compounds
Child pathways:
- Eicosanoids
- Endogenous sterols
- Vitamins
- Fatty acids
- Miscellaneous substrates
- Xenobiotics

References, PMID: 15102545, 15128046, 16584116, 12369887

Participating genes (sub-pathways included) (60): A0A0R4IP03, A0A8M6Z4Z2, E7FEI0, E7FGY5, LOC103909721, Q5TZ85, adh5, adh8a, adh8b, ahrrb, arnt2, cyp11a1.1, cyp19a1a, cyp1a, cyp1b1, cyp21a2, cyp24a1, cyp26a1, cyp26b1, cyp26c1, cyp27a1.1, cyp27b1, cyp2aa1, cyp2aa12, cyp2aa2, cyp2aa3, cyp2aa9, cyp2ad2, cyp2ad3, cyp2ad6, cyp2n13, cyp2p10, cyp2p6, cyp2p7, cyp2p8, cyp2r1, cyp2u1, cyp2v1, cyp2y3, cyp39a1, cyp3a65, cyp3c1, cyp3c4, cyp46a1.1, cyp4f3, cyp4t8, cyp4v2a, cyp4v2b, cyp51a1, cyp7a1, cyp8b1.1, fdx1, fdx2, fdxr, ncoa1, ncoa2, nr1h4, ptgis, rxraa, tbxas1